One subsystem of AGORA2 Sphingomonas paucimobilis HER1398, a genome-scale metabolic model of Sphingomonas paucimobilis HER1398, version 2.01: 30 reactions and 13 genes.

- D-Arabinose 5-phosphate + H2O + Phosphoenolpyruvate ⇌ 3-Deoxy-D-manno-octulosonate 8-phosphate + phosphate in the cytosol. 3-deoxy-D-manno-octulosonic-acid 8-phosphate synthease, reversible (EC 2.5.1.55), encoded by g.210585.CDS.2770.
- H2O + 3-Deoxy-D-manno-octulosonate 8-phosphate → 3-Deoxy-D-manno-2-octulosonate + phosphate in the cytosol. 3-deoxy-manno-octulosonate-8-phosphatase (EC 3.1.3.45), encoded by g.210585.CDS.3323.
- CTP + 3-Deoxy-D-manno-2-octulosonate → CMP-3-deoxy-D-manno-octulosonate + Diphosphate in the cytosol. 3-deoxy-manno-octulosonate cytidylyltransferase (EC 2.7.7.38), encoded by g.210585.CDS.1218 or g.210585.CDS.2591.
- CMP-3-deoxy-D-manno-octulosonate + KDO-lipid IV(A) ⇌ CMP + H+ + KDO(2)-lipid IV(A) in the cytosol. 3-deoxy-D-manno-octulosonic acid transferase (EC 2.4.99.13), no gene assigned.
- Dodecanoyl-ACP (n-C12:0ACP) + KDO(2)-lipid IV(A) → acyl carrier protein + KDO(2)-lipid IV(A) with laurate in the cytosol. Endotoxin Synthesis (lauroyl transferase) (EC 2.3.1.-), encoded by g.210585.CDS.3726 or g.210585.CDS.2859.
- KDO(2)-lipid IV(A) with laurate + Myristoyl-ACP (n-C14:0ACP) → acyl carrier protein + KDO(2)-lipid (A) in the cytosol. Endotoxin Synthesis (myristoyl transferase) (EC 2.3.1.-), no gene assigned.
- ADP-L-glycero-D-manno-heptose + KDO(2)-lipid (A) → ADP + H+ + heptosyl-kdo2-lipidA in the cytosol. heptosyltransferase I (LPS core synthesis) (EC 2.4.1.-), no gene assigned.
- ADP-L-glycero-D-manno-heptose + heptosyl-kdo2-lipidA → ADP + H+ + heptosyl-heptosyl-kdo2-lipidA in the cytosol. heptosyltransferase II (LPS core synthesis) (EC 2.4.1.-), encoded by g.210585.CDS.4402.
- ATP + heptosyl-heptosyl-kdo2-lipidA → ADP + H+ + phospho-heptosyl-heptosyl-kdo2-lipidA in the cytosol. LPS heptose kinase I (LPS core synthesis) (EC 2.7.1.166), no gene assigned.
- ADP-L-glycero-D-manno-heptose + phospho-heptosyl-heptosyl-kdo2-lipidA → ADP + H+ + heptosyl-phospho-heptosyl-heptosyl-kdo2-lipidA in the cytosol. heptosyltransferase III (LPS core synthesis) (EC 2.4.1.-), no gene assigned.
- ATP + heptosyl-phospho-heptosyl-heptosyl-kdo2-lipidA → ADP + H+ + phospho-heptosyl-phospho-heptosyl-heptosyl-kdo2-lipidA in the cytosol. LPS heptose kinase II (LPS core synthesis) (EC 2.7.1.167), no gene assigned.
- CMP-3-deoxy-D-manno-octulosonate + phospho-heptosyl-phospho-heptosyl-heptosyl-kdo2-lipidA → CMP + H+ + kdo-phospho-heptosyl-phospho-heptosyl-heptosyl-kdo2-lipidA in the cytosol. 3-deoxy-D-manno-octulosonic acid transferase III (LPS core biosynthesis) (EC 2.4.99.12), no gene assigned.
- dTDP-L-rhamnose + kdo-phospho-heptosyl-phospho-heptosyl-heptosyl-kdo2-lipidA → dTDP + H+ + inner core oligosaccharide lipid A (E coli) in the cytosol. rhamnosyltransferase I (LPS core biosynthesis) (EC 2.4.1.-), no gene assigned.
- inner core oligosaccharide lipid A (E coli) + UDPglucose → glucosyl-inner core oligosaccharide lipid A + H+ + UDP in the cytosol. glucosyltransferase I (LPS core synthesis) (EC 2.4.1.-), no gene assigned.
- glucosyl-inner core oligosaccharide lipid A + UDPglucose → galactosyl-glucosyl-inner core oligosaccharide lipid A + H+ + UDP in the cytosol. galactosyltransferase I (LPS core synthesis) (EC 2.4.1.-), no gene assigned.
- galactosyl-glucosyl-inner core oligosaccharide lipid A + UDPglucose → glucosyl-galactosyl-glucosyl-inner core oligosaccharide lipid A + H+ + UDP in the cytosol. glucosyltransferase II (LPS core synthesis) (EC 2.4.1.-), no gene assigned.
- glucosyl-galactosyl-glucosyl-inner core oligosaccharide lipid A + UDPglucose → glucosyl-glucosyl-galactosyl-glucosyl-inner core oligosaccharide lipid A + H+ + UDP in the cytosol. glucosyltransferase III (LPS core synthesis) (EC 2.4.1.-), no gene assigned.
- ADP-L-glycero-D-manno-heptose + glucosyl-glucosyl-galactosyl-glucosyl-inner core oligosaccharide lipid A → ADP + core oligosaccharide lipid A + H+ in the cytosol. heptosyltransferase IV (LPS core synthesis) (EC 2.4.1.56), no gene assigned.
- CMP-3-deoxy-D-manno-octulosonate + 2,3,23-Tetrakis(beta-hydroxymyristoyl)-D-glucosaminyl-1,6-beta-D-glucosamine 1,4-bisphosphate → CMP + H+ + KDO-lipid IV(A) in the cytosol. 3-deoxy-D-manno-octulosonic acid transferase (EC 2.4.99.12), no gene assigned.
- Sedoheptulose 7-phosphate ⇌ D-Glycero-D-manno-heptose 7-phosphate in the cytosol. sedoheptulose 7-phosphate isomerase (reversible) (EC 5.3.1.-), no gene assigned.
- ATP + D-Glycero-D-manno-heptose 7-phosphate → ADP + D-Glycero-D-manno-heptose 1,7-bisphosphate + H+ in the cytosol. D-glycero-D-manno-heptose 7-phosphate kinase (EC 2.7.1.167, 2.7.7.70), no gene assigned.
- D-Glycero-D-manno-heptose 1,7-bisphosphate + H2O → D-Glycero-D-manno-heptose 1-phosphate + phosphate in the cytosol. D-glycero-D-manno-heptose 1,7-bisphosphate phosphatase (EC 3.1.3.82, 3.1.3.83), encoded by g.210585.CDS.4048.
- ATP + D-Glycero-D-manno-heptose 1-phosphate + H+ → ADP-D-glycero-D-manno-heptose + Diphosphate in the cytosol. D-glycero-D-manno-hepose 1-phosphate adenyltransferase (EC 2.7.1.167, 2.7.7.70), no gene assigned.
- ADP-D-glycero-D-manno-heptose → ADP-L-glycero-D-manno-heptose in the cytosol. ADP-D-glycero-D-manno-heptose epimerase (EC 5.1.3.20), no gene assigned.
- dTDP-4-dehydro-6-deoxy-L-mannose(2-) + H+ + NADPH ⇌ dTDP-L-rhamnose + NADP+ in the cytosol. dTDP-4-dehydrorhamnose reductase, reversible (EC 1.1.1.133), encoded by (g.210585.CDS.3103 or g.210585.CDS.580) or (g.210585.CDS.3103 or g.210585.CDS.580).
- H2O + UDP-3-O-(3-hydroxytetradecanoyl)-N-acetylglucosamine → Acetate + UDP-3-O-(3-hydroxytetradecanoyl)-D-glucosamine in the cytosol. UDP-3-O-acetylglucosamine deacetylase (EC 3.5.1.108), no gene assigned.
- (R)-3-Hydroxytetradecanoyl-[acyl-carrier protein] + UDP-3-O-(3-hydroxytetradecanoyl)-D-glucosamine → acyl carrier protein + H+ + UDP-2,3-bis(3-hydroxytetradecanoyl)glucosamine in the cytosol. UDP-3-O-(3-hydroxymyristoyl)glucosamine acyltransferase (EC 2.3.1.191), encoded by g.210585.CDS.3649.
- 2,3-Bis(3-hydroxytetradecanoyl)-beta-D-glucosaminyl 1-phosphate + UDP-2,3-bis(3-hydroxytetradecanoyl)glucosamine → H+ + Lipid A Disaccharide + UDP in the cytosol. Lipid A disaccaride synthase (EC 2.4.1.182), encoded by g.210585.CDS.2354.
- ATP + Lipid A Disaccharide → ADP + H+ + 2,3,23-Tetrakis(beta-hydroxymyristoyl)-D-glucosaminyl-1,6-beta-D-glucosamine 1,4-bisphosphate in the cytosol. Tetraacyldisaccharide 4kinase (EC 2.7.1.130), encoded by g.210585.CDS.1137.
- H2O + UDP-2,3-bis(3-hydroxytetradecanoyl)glucosamine → 2 H+ + 2,3-Bis(3-hydroxytetradecanoyl)-beta-D-glucosaminyl 1-phosphate + UMP in the cytosol. UDP-sugar hydrolase (EC 3.6.1.45), no gene assigned.

Subsystem: Lipopolysaccharide biosynthesis